A KEGG organism pathway
Organism: Anaerostipes rhamnosivorans (Prokaryotes > Bacteria > Clostridia > Anaerostipes)
Projected from a reference pathway through KEGG orthologs, so not all of it need apply to this organism.

Reactions:
- di-trans,poly-cis-Undecaprenyl diphosphate => di-trans,poly-cis-Undecaprenyl phosphate. di-trans,poly-cis-Undecaprenyl diphosphate + H2O <=> di-trans,poly-cis-Undecaprenyl phosphate + Orthophosphate (R05627, EC 3.6.1.27). Catalysed by undecaprenyl-diphosphatase: AR1Y2_0671, AR1Y2_1394.
- CDP-glycerol + 4-O-[(2R)-1-Glycerophospho]-N-acetyl-beta-D-mannosaminyl-(1->4)-N-acetyl-alpha-D-glucosaminyl-diphospho-ditrans,octacis-undecaprenol => PolyGroP-WTA. n CDP-glycerol + 4-O-[(2R)-1-Glycerophospho]-N-acetyl-beta-D-mannosaminyl-(1->4)-N-acetyl-alpha-D-glucosaminyl-diphospho-ditrans,octacis-undecaprenol <=> n CMP + PolyGroP-WTA (R12861, EC 2.7.8.12). Catalysed by CDP-glycerol glycerophosphotransferase: AR1Y2_2864, AR1Y2_2868, AR1Y2_2874.

Name of this pathway: Teichoic acid biosynthesis - Anaerostipes rhamnosivorans
KEGG pathway arf00552
Class: Metabolism > Glycan biosynthesis and metabolism

Teichoic acids (TAs) are a class of cell surface glycopolymers found in the cell wall of Gram-positive bacteria. They are anionic polymers consisting of glycerol phosphate (GroP) or ribitol phosphate (RboP) repeat units linked by phosphodiester bonds. There are two types of teichoic acids: wall teichoic acid (WTA), which is attached to peptidoglycan by a disaccharide linkage unit, and lipoteichoic acid (LTA), which is attached to the plasma membrane by the Glc-DAG anchor. The repat units of both WTA and LTA may further be modified by glycosyl residues and/or D-alanine esters, generating structural variations.
